Organism: Cucumis sativus

Inferred computationally, by protein orthology, from the curated rice pathway; names of forms and residue numbers follow that pathway's proteins.

Steps in order:

Step 1. Glucosamine-phosphate N-acetyltransferase
Equation: Ac-CoA + GlcN6P → CoA-SH + AcGlcN6P
Takes place in: cytosol
Catalysed by: LOC101205054, glucosamine 6-phosphate N-acetyltransferase activity (EC 2.3.1.4)
Where:
  Ac-CoA = acetyl-CoA(4-)
  GlcN6P = alpha-D-glucosamine 6-phosphate(1-)
  CoA-SH = coenzyme A(4-)
  AcGlcN6P = N-acetyl-D-glucosamine 6-phosphate(2-)
Followed by: step 2

Step 2. Phosphoacetylglucosamine mutase
Equation: AcGlcN6P → AcGlcN1P
Takes place in: cytosol
Catalysed by: LOC101222058, phosphoacetylglucosamine mutase activity (EC 5.4.2.3)
Where:
  AcGlcN1P = N-acetyl-alpha-D-glucosamine 1-phosphate(2-)

Members (2): LOC101205054, LOC101222058

Name of the pathway: UDP-N-acetylgalactosamine biosynthesis
Plant Reactome R-CSA-1119386; GO: UDP-N-acetylgalactosamine biosynthetic process (GO:0019277)

Parent pathway: Secondary metabolism